Peroxisomal fatty acid beta-oxidation in Bondarzewia mesenterica

Class: Lipid metabolism. Proteins placed by automatic annotation (unreviewed entries).

Member: acyl-CoA oxidase (EC 1.3.3.6). Genes: EW146_g7008 (A0A4S4LMQ1)
  a 2,3-saturated acyl-CoA + O2 = a (2E)-enoyl-CoA + H2O2 [RHEA:38959]
